Tetrahydrofolate biosynthesis in Nitratireductor aquibiodomus

Class: Cofactor biosynthesis. Proteins placed by automatic annotation (unreviewed entries).

Sub-pathway: 2-amino-4-hydroxy-6-hydroxymethyl-7,8-dihydropteridine diphosphate from 7,8-dihydroneopterin triphosphate
Step 3 of 4: dihydroneopterin aldolase (EC 4.1.2.25). Genes: SAMN05216452_0565 (A0A1H4IW14)
  7,8-dihydroneopterin = 6-hydroxymethyl-7,8-dihydropterin + glycolaldehyde [RHEA:10540]

Sub-pathway: 7,8-dihydrofolate from 2-amino-4-hydroxy-6-hydroxymethyl-7,8-dihydropteridine diphosphate and 4-aminobenzoate
Step 1 of 2: dihydropteroate synthase (EC 2.5.1.15). Genes: SAMN05216452_0566 (A0A1H4ITZ9)
  (7,8-dihydropterin-6-yl)methyl diphosphate + 4-aminobenzoate = 7,8-dihydropteroate + diphosphate [RHEA:19949]
Step 2 of 2: tetrahydrofolate synthase (EC 6.3.2.17); dihydrofolate synthase (EC 6.3.2.12). Genes: SAMN05216452_2443 (A0A1H4KS94)
  (6S)-5,6,7,8-tetrahydrofolyl-(gamma-L-Glu)(n) + L-glutamate + ATP = (6S)-5,6,7,8-tetrahydrofolyl-(gamma-L-Glu)(n+1) + ADP + phosphate + H(+) [RHEA:10580]
  7,8-dihydropteroate + L-glutamate + ATP = 7,8-dihydrofolate + ADP + phosphate + H(+) [RHEA:23584]
  (6R)-5,10-methylenetetrahydrofolyl-(gamma-L-Glu)(n) + L-glutamate + ATP = (6R)-5,10-methylenetetrahydrofolyl-(gamma-L-Glu)(n+1) + ADP + phosphate + H(+) [RHEA:51912]
  10-formyltetrahydrofolyl-(gamma-L-Glu)(n) + L-glutamate + ATP = 10-formyltetrahydrofolyl-(gamma-L-Glu)(n+1) + ADP + phosphate + H(+) [RHEA:51904]

Sub-pathway: 5,6,7,8-tetrahydrofolate from 7,8-dihydrofolate
Step 1 of 1: dihydrofolate reductase (EC 1.5.1.3). Genes: SAMN05216452_0859 (A0A1H4J0Q8)
  (6S)-5,6,7,8-tetrahydrofolate + NADP(+) = 7,8-dihydrofolate + NADPH + H(+) [RHEA:15009]

Not placed at a step:
Other members. Genes: SAMN05216452_0564 (A0A1H4ITR3)
